Histidine metabolism - Campylobacter rectus
KEGG pathway crx00340
Organism: Campylobacter rectus (Prokaryotes > Bacteria > Campylobacterota > Campylobacter)
Genes are placed on KEGG's reference pathway by orthology. The organism may not use every step.
Class: Metabolism > Amino acid metabolism

## Histidine biosynthesis, PRPP => histidine (module M00026, complete in this genome)
Step 1: 5-Phospho-alpha-D-ribose 1-diphosphate <=> 1-(5-Phospho-D-ribosyl)-ATP. 1-(5-Phospho-D-ribosyl)-ATP + Diphosphate <=> ATP + 5-Phospho-alpha-D-ribose 1-diphosphate (R01071, EC 2.4.2.17). Catalysed by ATP phosphoribosyltransferase: hisG(S) (CRECT_0442).
Step 2: 1-(5-Phospho-D-ribosyl)-ATP => Phosphoribosyl-AMP. 1-(5-Phospho-D-ribosyl)-ATP + H2O <=> Phosphoribosyl-AMP + Diphosphate (R04035, EC 3.6.1.31). Catalysed by phosphoribosyl-AMP cyclohydrolase / phosphoribosyl-ATP pyrophosphohydrolase: hisIE (CRECT_2198).
Step 3: Phosphoribosyl-AMP => 5-(5-Phospho-D-ribosylaminoformimino)-1-(5-phosphoribosyl)-imidazole-4-carboxamide. Phosphoribosyl-AMP + H2O <=> 5-(5-Phospho-D-ribosylaminoformimino)-1-(5-phosphoribosyl)-imidazole-4-carboxamide (R04037, EC 3.5.4.19). Catalysed by phosphoribosyl-AMP cyclohydrolase / phosphoribosyl-ATP pyrophosphohydrolase: hisIE.
Step 4: 5-(5-Phospho-D-ribosylaminoformimino)-1-(5-phosphoribosyl)-imidazole-4-carboxamide <=> N-(5'-Phospho-D-1'-ribulosylformimino)-5-amino-1-(5''-phospho-D-ribosyl)-4-imidazolecarboxamide (R04640, EC 5.3.1.16). Catalysed by phosphoribosylformimino-5-aminoimidazole carboxamide ribotide isomerase: hisA (CRECT_1668).
Step 5: N-(5'-Phospho-D-1'-ribulosylformimino)-5-amino-1-(5''-phospho-D-ribosyl)-4-imidazolecarboxamide => D-erythro-1-(Imidazol-4-yl)glycerol 3-phosphate. N-(5'-Phospho-D-1'-ribulosylformimino)-5-amino-1-(5''-phospho-D-ribosyl)-4-imidazolecarboxamide + L-Glutamine <=> D-erythro-1-(Imidazol-4-yl)glycerol 3-phosphate + 1-(5'-Phosphoribosyl)-5-amino-4-imidazolecarboxamide + L-Glutamate (R04558, EC 4.3.2.10). Catalysed by imidazole glycerol-phosphate synthase subunit HisF: hisF (CRECT_0022); imidazole glycerol-phosphate synthase subunit HisH: hisH (CRECT_1669).
Step 6: D-erythro-1-(Imidazol-4-yl)glycerol 3-phosphate => 3-(Imidazol-4-yl)-2-oxopropyl phosphate. D-erythro-1-(Imidazol-4-yl)glycerol 3-phosphate <=> 3-(Imidazol-4-yl)-2-oxopropyl phosphate + H2O (R03457, EC 4.2.1.19). Catalysed by imidazoleglycerol-phosphate dehydratase: hisB (CRECT_1584).
Step 7: 3-(Imidazol-4-yl)-2-oxopropyl phosphate <=> L-Histidinol phosphate. L-Histidinol phosphate + 2-Oxoglutarate <=> 3-(Imidazol-4-yl)-2-oxopropyl phosphate + L-Glutamate (R03243, EC 2.6.1.9). Catalysed by histidinol-phosphate aminotransferase: hisC (CRECT_2083).
Step 8: L-Histidinol phosphate => L-Histidinol. L-Histidinol phosphate + H2O <=> L-Histidinol + Orthophosphate (R03013, EC 3.1.3.15). Catalysed by histidinol-phosphatase (PHP family): hisJ (CRECT_1514).
Step 9: L-Histidinol => L-Histidinal. L-Histidinol + NAD+ <=> L-Histidinal + NADH + H+ (R03012, EC 1.1.1.23). Catalysed by histidinol dehydrogenase: hisD (CRECT_0942).
Step 10: L-Histidinal => L-Histidine. L-Histidinal + H2O + NAD+ <=> L-Histidine + NADH + H+ (R01163, EC 1.1.1.23). Catalysed by histidinol dehydrogenase: hisD.

## Further reactions
  L-Histidine => Urocanate. L-Histidine <=> Urocanate + Ammonia (R01168, EC 4.3.1.3). Catalysed by histidine ammonia-lyase: CRECT_0386.
  Imidazole-4-acetaldehyde => Imidazole-4-acetate. Imidazole-4-acetaldehyde + NAD+ + H2O <=> Imidazole-4-acetate + NADH + H+ (R04065, EC 1.2.1.3). Catalysed by aldehyde dehydrogenase (NAD+): aldB (CRECT_2215).

## Modules complete in this genome
  Histidine biosynthesis, PRPP => histidine (M00026)
